Phenylalanine metabolism in Cutibacterium acnes HL037PA2
Subsystem of AGORA2 Cutibacterium acnes HL037PA2, a genome-scale metabolic model of Cutibacterium acnes HL037PA2, version 2.01. It holds 12 reactions and 13 genes.

1. 3-deoxy-D-arabino-heptulosonate 7-phosphate synthetase, EC 4.1.2.15
   D-Erythrose 4-phosphate + Water + Phosphoenolpyruvate => 2-Dehydro-3-deoxy-D-arabino-heptonate 7-phosphate + hydrogenphosphate  (cytosol)
   Genes: unknown gene and HMPREF9621_RS03610 and unknown gene
   MetaNetX MNXR1486

2. 3-dehydroquinate synthase, EC 4.2.3.4
   2-Dehydro-3-deoxy-D-arabino-heptonate 7-phosphate => 3-Dehydroquinate + hydrogenphosphate  (cytosol)
   Genes: HMPREF9621_RS01320
   MetaNetX MNXR1594

3. 3-dehydroquinate dehydratase, irreversible, EC 4.2.1.10
   3-Dehydroquinate => 3-Dehydroshikimate + Water  (cytosol)
   Genes: HMPREF9621_RS08695
   MetaNetX MNXR55233

4. shikimate dehydrogenase, EC 1.1.1.25
   3-Dehydroshikimate + proton + Nicotinamide adenine dinucleotide phosphate - reduced <=> Nicotinamide adenine dinucleotide phosphate + Shikimate  (cytosol)
   Genes: HMPREF9621_RS01335
   MetaNetX MNXR55917

5. shikimate kinase, EC 2.7.1.71
   ATP + Shikimate => ADP + proton + Shikimate 5-phosphate  (cytosol)
   Genes: 765123.3.277_1.peg
   MetaNetX MNXR4842

6. 3-phosphoshikimate 1-carboxyvinyltransferase, EC 2.5.1.19
   Phosphoenolpyruvate + Shikimate 5-phosphate <=> 5-O-(1-Carboxyvinyl)-3-phosphoshikimate + hydrogenphosphate  (cytosol)
   Genes: 765123.3.172_7.peg
   MetaNetX MNXR4464

7. chorismate synthase, EC 4.2.3.5
   5-O-(1-Carboxyvinyl)-3-phosphoshikimate => chorismate + hydrogenphosphate  (cytosol)
   Genes: 765123.3.278_9.peg
   MetaNetX MNXR1160

8. chorismate mutase, EC 5.4.99.5
   chorismate => Prephenate  (cytosol)
   Genes: 765123.3.1791_10.peg
   MetaNetX MNXR1159

9. L-arogenate:2-oxoglutarate aminotransferase, EC 2.6.1.57
   L-Arogenate + Oxaloacetate <=> L-aspartate + Prephenate  (cytosol)
   Genes: 765123.3.2552_17.peg or 765123.3.2553_17.peg or 765123.3.309_20.peg
   MetaNetX MNXR8691

10. prephenate dehydratase, EC 4.2.1.51
   proton + Prephenate => Carbon dioxide + Water + keto-phenylpyruvate  (cytosol)
   Genes: 765123.3.1312_13.peg
   MetaNetX MNXR4404

11. Phenylalanine Transaminase, EC 2.6.1.1, 2.6.1.42, 2.6.1.5, 2.6.1.57, 2.6.1.58, 2.6.1.9
   2-Oxoglutarate + L-phenylalanine <=> L-glutamate + keto-phenylpyruvate  (cytosol)
   Genes: 765123.3.2552_17.peg or 765123.3.2553_17.peg or 765123.3.309_20.peg
   Rhea 25155; KEGG R00694; MetaNetX MNXR102631

12. Phenylpyruvate:Oxygen Oxidoreductase (Hydroxylating, Decarboxylating), EC 1.13.11.27
   O2 + keto-phenylpyruvate => 2-Hydroxyphenylacetate + Carbon dioxide  (cytosol)
   Genes: HMPREF9621_RS10005
   Rhea 31110; KEGG R01372; MetaNetX MNXR103126